Pathway: Mitophagy - yeast - Penicillium oxalicum
KEGG pathway pou04139
Organism: Penicillium oxalicum (Eukaryotes > Fungi > Ascomycetes > Eurotiomycetes)
The steps and any description are KEGG's general ones. This genome's genes are matched to them by orthology.
Only part of this genome's gene assignments is listed here.
Class: Cellular Processes > Transport and catabolism

## Interactions and regulation (reference wiring, genes placed by orthology)
  Sirolimus (JAN/USAN/INN) is linked to POX_f07920 [MTOR] (relation type not given).
  POX_f07920 [MTOR] activates POX_f08079 [SNRPD3].
  POX_d05302 [PRKCA] activates POX_b03058 [BCK1] by phosphorylation.
  POX_b03058 [BCK1] activates POX_e06758 [MKK1_2] by phosphorylation.
  POX_e06758 [MKK1_2] activates POX_a01705 [MAPK7] by phosphorylation.
  POX_c04000 [PBS2] activates POX_b02344 [P38]/POX_c03596 [P38]/POX_e06532 [P38] by phosphorylation.
  POX_b02344 [P38]/POX_c03596 [P38]/POX_e06532 [P38] indirectly activates POX_h09645 [CSNK2A].
  POX_d05915 [DNM1L] activates POX_b03135 [ATG11].

## Genes
  POX_g09060: Phosphatidylinositol 4-phosphate 5-kinase its3 [K00889; EC 2.7.1.68]
  POX_d05384: DNA polymerase gamma [K02332; EC 2.7.7.7]
  POX_d05302: Protein kinase C-like [K02677; EC 2.7.11.13]
  POX_h09645: Casein kinase II subunit alpha [K03097; EC 2.7.11.1]
  POX_b02344: Mitogen-activated protein kinase HOG1 [K04441; EC 2.7.11.24]
  POX_c03596: Mitogen-activated protein kinase hog1 [K04441; EC 2.7.11.24]
  POX_e06532: Mitogen-activated protein kinase HOG1 [K04441; EC 2.7.11.24]
  POX_a01705: Mitogen-activated protein kinase spm1 [K04464; EC 2.7.11.24]
  POX_f07920: Serine/threonine-protein kinase tor2 [K07203; EC 2.7.11.1]
  POX_b02464: Serine/threonine-protein kinase atg1 [K08269; EC 2.7.11.1]
  POX_e06758: MAP kinase kinase MKK2/SSP33 [K08294; EC 2.7.12.2]
  POX_b03135: Autophagy-related protein 11 [K08330]
  POX_a01515: Mitochondrial inner membrane i-AAA protease supercomplex subunit YME1 [K08955; EC 3.4.24.-]
  POX_f08079: Small nuclear ribonucleoprotein Sm D3 [K11088]
  POX_c04000: MAP kinase kinase PBS2 [K11227; EC 2.7.12.2]
  POX_b03058: hypothetical protein [K11229; EC 2.7.11.25]
  POX_f08308: Two-component system protein B [K11231; EC 2.7.13.3]
  POX_e06450: hypothetical protein [K11841; EC 3.4.19.12]
  POX_d05915: Dynamin-related protein dnm1 [K17065; EC 3.6.5.5]
  POX_c03971: hypothetical protein [K19708; EC 3.1.3.16, 3.1.3.43]
